MapMan bin: Nucleotide metabolism > pyrimidines > de novo biosynthesis > carbamoyl phosphate synthetase heterodimer
Species: Digitaria exilis
Database: MapMan bin assignment (PLAZA 5.0)
Identifier: 6.2.1.1
Parent bin: Nucleotide metabolism > pyrimidines > de novo biosynthesis
Child terms with annotated genes: Nucleotide metabolism > pyrimidines > de novo biosynthesis > carbamoyl phosphate synthetase heterodimer > large subunit (5); Nucleotide metabolism > pyrimidines > de novo biosynthesis > carbamoyl phosphate synthetase heterodimer > small subunit (3)

Nucleotide metabolism > pyrimidines > de novo biosynthesis > carbamoyl phosphate synthetase heterodimer > large subunit (5):
Dexi6A01G0013260 Dexi4B01G0007410 DexiUA01G0023980 Dexi4A01G0007090 Dexi6B01G0011380

Nucleotide metabolism > pyrimidines > de novo biosynthesis > carbamoyl phosphate synthetase heterodimer > small subunit (3):
- DexiUA01G0023970
- DexiUA01G0008920
- Dexi1A01G0024800
